A KEGG organism pathway
Organism: Artemia franciscana (Eukaryotes > Animals > other Arthropods > Crustaceans)
Genes are placed on KEGG's reference pathway by orthology. The organism may not use every step.
Only part of this genome's gene assignments is listed here.

Reactions:
Riboflavin => FMN. ATP + Riboflavin <=> ADP + FMN (R00549, EC 2.7.1.26). Catalysed by riboflavin kinase: Rfk (136030995).
FMN => FAD. ATP + FMN <=> Diphosphate + FAD (R00161, EC 2.7.7.2). Catalysed by FAD synthetase: 136043811.
FMN => Riboflavin. FMN + H2O <=> Riboflavin + Orthophosphate (R00548, EC 3.1.3.2). Catalysed by low molecular weight phosphotyrosine protein phosphatase: 136040688; lysosomal acid phosphatase: 136029514.

This pathway is Riboflavin metabolism - Artemia franciscana.
KEGG pathway afra00740
Class: Metabolism > Metabolism of cofactors and vitamins
